EMBL GEMs Nonlabens marinus S1 08: Methylglyoxal Metabolism
Organism: Nonlabens marinus S1 08
4 reactions and 3 genes.
The model file names no subsystems; reactions are grouped by the subsystem or pathway that their identifiers have in BiGG, VMH, KEGG or MetaCyc, so a group may be only a fragment of its pathway.

1. Hydroxyacylglutathione hydrolase, EC 3.1.2.6
   H2O + (R)-S-Lactoylglutathione → Reduced glutathione + H+ + D-Lactate  (cytosol)
   Genes: WP_041494923.1

2. Lacaldehyde reductase (R-propane-1,2-diol forming), EC 1.1.1.77
   H+ + D-Lactaldehyde + NADH ⇌ (R)-Propane-1,2-diol + NAD+  (cytosol)

3. Methylglyoxal synthase, EC 4.2.3.3
   Dihydroxyacetone phosphate → Methylglyoxal + Phosphate  (cytosol)
   Genes: WP_041496615.1 (can also be spontaneous)

4. Aldose reductase (methylglyoxal), EC 1.1.1.-
   H+ + Methylglyoxal + NADPH → Acetol + NADP+  (cytosol)
   Genes: WP_041495667.1